One carbon pool by folate in Burkholderia multivorans (strain ATCC 17616 / 249)
Subsystem of Path2Models BMID000000140961, a genome-scale metabolic model of Burkholderia multivorans (strain ATCC 17616 / 249). It holds 25 reactions and 29 genes.
The model assigns no subsystems; reactions are grouped by the KEGG pathway of their KEGG reaction, so a group may be only a fragment of its pathway. Arrows are two-way because the pipeline did not curate directions.

- (6R)-5,10-methylenetetrahydrofolate + dUMP <=> dTMP + dihydrofolate(2-) in the intracellular. 5,10-Methylenetetrahydrofolate:dUMP C-methyltransferase (EC 2.1.1.45), encoded by Bmul_2218 or MetaCyc_GIYO_1021_MONOMER. KEGG R02101.
- H(+) + NADH(2-) + dihydrofolate(2-) <=> (6S)-5,6,7,8-tetrahydrofolate + NAD(+) in the intracellular. 5,6,7,8-tetrahydrofolate:NAD+ oxidoreductase (EC 1.5.1.3), encoded by Bmul_2221. KEGG R00936.
- H(+) + NADH(2-) + folate <=> dihydrofolate(2-) + NAD(+) in the intracellular. dihydrofolate:NAD+ oxidoreductase (EC 1.5.1.3), encoded by Bmul_2221. KEGG R02235.
- H(+) + dihydrofolate(2-) + NADPH <=> NADP(+) + (6S)-5,6,7,8-tetrahydrofolate in the intracellular. 5,6,7,8-tetrahydrofolate:NADP+ oxidoreductase (EC 1.5.1.3), encoded by Bmul_2221 or MetaCyc_GIYO_1018_MONOMER. KEGG R00939.
- H(+) + NADPH + folate <=> dihydrofolate(2-) + NADP(+) in the intracellular. dihydrofolate:NADP+ oxidoreductase (EC 1.5.1.3), encoded by Bmul_2221. KEGG R02236.
- H(+) + (6R)-5,10-methylenetetrahydrofolate + NADPH <=> 5-methyltetrahydrofolate(2-) + NADP(+) in the intracellular. 5-methyltetrahydrofolate:NADP+ oxidoreductase (EC 1.5.1.20, 1.7.99.5), encoded by Bmul_0182. KEGG R01224.
- L-methionine zwitterion + (6S)-5,6,7,8-tetrahydrofolate <=> homocysteine zwitterion + 5-methyltetrahydrofolate(2-) in the intracellular. 5-Methyltetrahydrofolate:L-homocysteine S-methyltransferase (EC 2.1.1.13, 2.1.1.14), encoded by Bmul_0387 or Bmul_0388 or Bmul_3434 or MetaCyc_GIYO_2864_MONOMER or MetaCyc_GIYO_2865_MONOMER. KEGG R00946.
- H(+) + NADH(2-) + (6R)-5,10-methylenetetrahydrofolate <=> 5-methyltetrahydrofolate(2-) + NAD(+) in the intracellular. 5-methyltetrahydrofolate:NAD+ oxidoreductase (EC 1.5.1.20), encoded by Bmul_0182 or MetaCyc_GIYO_3080_MONOMER. KEGG R07168.
- 2 H(+) + 2 reduced ferredoxin + (6R)-5,10-methylenetetrahydrofolate <=> 2 oxidized ferredoxin + 5-methyltetrahydrofolate(2-) in the intracellular. 5-methyltetrahydrofolate:ferredoxin oxidoreductase (EC 1.5.7.1), encoded by Bmul_0182. KEGG R01217.
- H(+) + 5-methyltetrahydrofolate(2-) + dimethyl sulfide <=> trimethylsulfonium + (6S)-5,6,7,8-tetrahydrofolate in the intracellular. Trimethylsulfonium:tetrahydrofolate N-methyltransferase (EC 2.1.1.19), no gene assigned. KEGG R02573.
- H(+) + N(2)-formyl-N(1)-(5-phospho-D-ribosyl)glycinamide(2-) + (6S)-5,6,7,8-tetrahydrofolate <=> 10-formyltetrahydrofolate(2-) + N(1)-(5-phospho-D-ribosyl)glycinamide(1-) in the intracellular. 10-Formyltetrahydrofolate:5'-phosphoribosylglycinamide formyltransferase (EC 2.1.2.2), encoded by Bmul_0785 or Bmul_0958 or Bmul_2693 or MetaCyc_GIYO_2473_MONOMER. KEGG R04325.
- 10-formyltetrahydrofolate(2-) + 5-amino-1-(5-phospho-D-ribosyl)imidazole-4-carboxamide(2-) <=> 5-formamido-1-(5-phospho-D-ribosyl)imidazole-4-carboxamide(2-) + (6S)-5,6,7,8-tetrahydrofolate in the intracellular. 10-Formyltetrahydrofolate:5'-phosphoribosyl-5-amino-4-imidazolecarboxamide formyltransferase (EC 2.1.2.3), encoded by Bmul_2693 or Bmul_0785 or Bmul_0958 or MetaCyc_GIYO_545_MONOMER. KEGG R04560.
- (6R)-5,10-methylenetetrahydrofolate + H2O + glycine <=> L-serine + (6S)-5,6,7,8-tetrahydrofolate in the intracellular. 5,10-Methylenetetrahydrofolate:glycine hydroxymethyltransferase (EC 2.1.2.1), encoded by Bmul_2581 or Bmul_3546 or Bmul_0143 or MetaCyc_GIYO_4968_MONOMER or MetaCyc_GIYO_657_MONOMER. KEGG R00945.
- NH4(+) + dihydrolipoylprotein + (6R)-5,10-methylenetetrahydrofolate <=> (6S)-5,6,7,8-tetrahydrofolate + S(8)-aminomethyldihydrolipoylprotein in the intracellular. S-aminomethyldihydrolipoylprotein:(6S)-tetrahydrofolate aminomethyltransferase (ammonia-forming) (EC 2.1.2.10), encoded by Bmul_0143 or Bmul_2581 or Bmul_3546. KEGG R04125.
- H2O + 10-formyltetrahydrofolate(2-) <=> H(+) + formate + (6S)-5,6,7,8-tetrahydrofolate in the intracellular. 10-Formyltetrahydrofolate amidohydrolase (EC 3.5.1.10), encoded by Bmul_0534 or Bmul_3565 or MetaCyc_GIYO_4949_MONOMER or MetaCyc_GIYO_2723_MONOMER. KEGG R00944.
- ATP + formate + (6S)-5,6,7,8-tetrahydrofolate <=> 10-formyltetrahydrofolate(2-) + ADP + phosphate in the intracellular. Formate:tetrahydrofolate ligase (ADP-forming) (EC 3.5.4.9, 6.3.4.3), encoded by Bmul_0785 or Bmul_0958 or Bmul_2693 or MetaCyc_GIYO_2122_MONOMER. KEGG R00943.
- H2O + (6R)-5,10-methenyltetrahydrofolate <=> H(+) + 10-formyltetrahydrofolate(2-) in the intracellular. 5,10-Methenyltetrahydrofolate 5-hydrolase (decyclizing) (EC 3.5.4.9, 6.3.4.3), encoded by Bmul_1130 or MetaCyc_GIYO_2122_MONOMER. KEGG R01655.
- (6S)-5,6,7,8-tetrahydrofolate + N-formylmethionyl-tRNA(fMet) <=> 10-formyltetrahydrofolate(2-) + Met-tRNA(Met) in the intracellular. 10-Formyltetrahydrofolate:L-methionyl-tRNA N-formyltransferase (EC 2.1.2.9), encoded by Bmul_1412 or Bmul_3123. KEGG R03940.
- H2O + N(1)-(5-phospho-D-ribosyl)glycinamide(1-) + (6R)-5,10-methenyltetrahydrofolate <=> 2 H(+) + N(2)-formyl-N(1)-(5-phospho-D-ribosyl)glycinamide(2-) + (6S)-5,6,7,8-tetrahydrofolate in the intracellular. R04326 (EC 2.1.2.2), encoded by Bmul_0785 or Bmul_0958. KEGG R04326.
- 2 H(+) + 2 NADH(2-) + folate <=> (6S)-5,6,7,8-tetrahydrofolate + 2 NAD(+) in the intracellular. 5,6,7,8-tetrahydrofolate:NAD+ oxidoreductase (EC 1.5.1.3), encoded by Bmul_2221. KEGG R00937.
- (6R)-5,10-methylenetetrahydrofolate + NAD(+) <=> NADH(2-) + (6R)-5,10-methenyltetrahydrofolate in the intracellular. 5,10-methylenetetrahydrofolate:NAD+ oxidoreductase (EC 1.5.1.15, 1.5.1.5), encoded by Bmul_1130 or MetaCyc_GIYO_2122_MONOMER. KEGG R01218.
- (6R)-5,10-methylenetetrahydrofolate + NADP(+) <=> (6R)-5,10-methenyltetrahydrofolate + NADPH in the intracellular. 5,10-methylenetetrahydrofolate:NADP+ oxidoreductase (EC 1.5.1.5), encoded by Bmul_1130 or MetaCyc_GIYO_2122_MONOMER. KEGG R01220.
- H2O + (6R)-5,10-methenyltetrahydrofolate <=> H(+) + 5-Formyltetrahydrofolate in the intracellular. S-Aminomethyldihydrolipoylprotein:(6S)-tetrahydrofolate aminomethyltransferase (ammonia-forming) (EC 2.1.2.10), encoded by Bmul_0143. KEGG R02300.
- 2 H(+) + 2 NADPH + folate <=> 2 NADP(+) + (6S)-5,6,7,8-tetrahydrofolate in the intracellular. 5,6,7,8-tetrahydrofolate:NADP+ oxidoreductase (EC 1.5.1.3), encoded by Bmul_2221. KEGG R00940.
- D-alanine zwitterion + (6R)-5,10-methylenetetrahydrofolate + H2O <=> 2-methylserine zwitterion + (6S)-5,6,7,8-tetrahydrofolate in the intracellular. 5,10-Methylenetetrahydrofolate:D-alanine 2-hydroxymethyltransferase (EC 2.1.2.7), encoded by Bmul_0143 or Bmul_2581 or Bmul_3546. KEGG R01225.

Genes: Bmul_0785, Bmul_0958, Bmul_2693, MetaCyc_GIYO_2473_MONOMER, MetaCyc_GIYO_545_MONOMER, Bmul_2218, MetaCyc_GIYO_1021_MONOMER, Bmul_2581, Bmul_3546, Bmul_0143, MetaCyc_GIYO_4968_MONOMER, MetaCyc_GIYO_657_MONOMER, Bmul_0387, Bmul_0388, Bmul_3434, MetaCyc_GIYO_2864_MONOMER, MetaCyc_GIYO_2865_MONOMER, Bmul_0534, Bmul_3565, MetaCyc_GIYO_4949_MONOMER, MetaCyc_GIYO_2723_MONOMER, Bmul_2221, MetaCyc_GIYO_1018_MONOMER, Bmul_0182, MetaCyc_GIYO_3080_MONOMER, Bmul_1130, MetaCyc_GIYO_2122_MONOMER, Bmul_1412, Bmul_3123